A KEGG organism pathway
Organism: Terrirhizobium terrae (Prokaryotes > Bacteria > Alphaproteobacteria > Terrirhizobium)
Derived from the reference map by orthology, which does not show that the pathway is active here.

## Genes
  mutS (N7E02_17815): (GenBank) DNA mismatch repair protein MutS [K03555]
  mutL (N7E02_19850): (GenBank) DNA mismatch repair endonuclease MutL [K03572]
  N7E02_09645: ATP-dependent helicase [K03657; EC 5.6.2.4]
  N7E02_27410: UvrD-helicase domain-containing protein [K03657; EC 5.6.2.4]
  xseA (N7E02_17300): (GenBank) exodeoxyribonuclease VII large subunit [K03601; EC 3.1.11.6]
  N7E02_20185: exodeoxyribonuclease VII small subunit [K03602; EC 3.1.11.6]
  N7E02_25230: single-stranded DNA-binding protein [K03111]
  dnaE (N7E02_23520): (GenBank) DNA polymerase III subunit alpha [K02337; EC 2.7.7.7]
  N7E02_16195: DNA polymerase III subunit gamma/tau [K02343; EC 2.7.7.7]
  N7E02_25335: DNA polymerase III subunit delta' [K02341; EC 2.7.7.7]
  N7E02_27510: 3'-5' exonuclease [K02342; EC 2.7.7.7]
  N7E02_22585: DNA polymerase III subunit chi [K02339; EC 2.7.7.7]

Name of this pathway: Mismatch repair - Terrirhizobium terrae
KEGG pathway asit03430
Class: Genetic Information Processing > Replication and repair
